Organism: Arabidopsis thaliana
Source: MapMan bin assignment (Mercator4 X4, Ensembl Plants 39)

1-aminocyclopropane-1-carboxylate (ACC) synthase (6):
- ACS1 (ACC synthase 1)
- ACS11 (1-aminocyclopropane-1-carboxylate synthase 11)
- ACS2 (1-amino-cyclopropane-1-carboxylate synthase 2)
- ACS4 (1-aminocyclopropane-1-carboxylate synthase 4)
- ACS5 (ACC synthase 5)
- ACS6 (1-aminocyclopropane-1-carboxylic acid (acc) synthase 6)

1-aminocyclopropane-1-carboxylate (ACC) oxidase (3):
- AT1G12010 (2-oxoglutarate (2OG) and Fe(II)-dependent oxygenase superfamily protein)
- AT1G77330 (2-oxoglutarate (2OG) and Fe(II)-dependent oxygenase superfamily protein)
- ACO2

ETO-type regulator protein (3):
EOL2 ETO1 EOL1

MapMan bin: Phytohormones > ethylene > synthesis
Identifier: 11.5.1
Parent bin: Phytohormones > ethylene
Child terms with annotated genes: Phytohormones > ethylene > synthesis > 1-aminocyclopropane-1-carboxylate (ACC) synthase (6); Phytohormones > ethylene > synthesis > 1-aminocyclopropane-1-carboxylate (ACC) oxidase (3); Phytohormones > ethylene > synthesis > ETO-type regulator protein (3)
